Organism: Trifolium pratense
Source: PlantRegMap
Method: promoter scan with the factor's binding motif, no further support

Genes with the motif in their promoter (313):
Tp57577_TGAC_v2_gene27697, Tp57577_TGAC_v2_gene122, Tp57577_TGAC_v2_gene20451, Tp57577_TGAC_v2_gene28386, Tp57577_TGAC_v2_gene18288, Tp57577_TGAC_v2_gene29877, Tp57577_TGAC_v2_gene22893, Tp57577_TGAC_v2_gene14610, Tp57577_TGAC_v2_gene27539, Tp57577_TGAC_v2_gene23441, Tp57577_TGAC_v2_gene39737, Tp57577_TGAC_v2_gene33730, Tp57577_TGAC_v2_gene27342, Tp57577_TGAC_v2_gene33775, Tp57577_TGAC_v2_gene25028, Tp57577_TGAC_v2_gene13590, Tp57577_TGAC_v2_gene14674, Tp57577_TGAC_v2_gene15436, Tp57577_TGAC_v2_gene14567, Tp57577_TGAC_v2_gene8286, Tp57577_TGAC_v2_gene25524, Tp57577_TGAC_v2_gene3745, Tp57577_TGAC_v2_gene24159, Tp57577_TGAC_v2_gene32582, Tp57577_TGAC_v2_gene3504,
Tp57577_TGAC_v2_gene19532, Tp57577_TGAC_v2_gene27690, Tp57577_TGAC_v2_gene36717, Tp57577_TGAC_v2_gene30767, Tp57577_TGAC_v2_gene2923, Tp57577_TGAC_v2_gene8295, Tp57577_TGAC_v2_gene9210, Tp57577_TGAC_v2_gene9301, Tp57577_TGAC_v2_gene33698, Tp57577_TGAC_v2_gene3115, Tp57577_TGAC_v2_gene14321, Tp57577_TGAC_v2_gene29724, Tp57577_TGAC_v2_gene8769, Tp57577_TGAC_v2_gene9077, Tp57577_TGAC_v2_gene35570, Tp57577_TGAC_v2_gene38522, Tp57577_TGAC_v2_gene21113, Tp57577_TGAC_v2_gene996, Tp57577_TGAC_v2_gene14618, Tp57577_TGAC_v2_gene29708, Tp57577_TGAC_v2_gene28385, Tp57577_TGAC_v2_gene11112, Tp57577_TGAC_v2_gene17880, Tp57577_TGAC_v2_gene34969, Tp57577_TGAC_v2_gene8476,
Tp57577_TGAC_v2_gene21834, Tp57577_TGAC_v2_gene3657, Tp57577_TGAC_v2_gene9273, Tp57577_TGAC_v2_gene2204, Tp57577_TGAC_v2_gene6585, Tp57577_TGAC_v2_gene23967, Tp57577_TGAC_v2_gene5477, Tp57577_TGAC_v2_gene28102, Tp57577_TGAC_v2_gene9122, Tp57577_TGAC_v2_gene37948, Tp57577_TGAC_v2_gene17290, Tp57577_TGAC_v2_gene26930, Tp57577_TGAC_v2_gene37951, Tp57577_TGAC_v2_gene39565, Tp57577_TGAC_v2_gene6404, Tp57577_TGAC_v2_gene37638, Tp57577_TGAC_v2_gene15454, Tp57577_TGAC_v2_gene5105, Tp57577_TGAC_v2_gene14269, Tp57577_TGAC_v2_gene38930, Tp57577_TGAC_v2_gene18002, Tp57577_TGAC_v2_gene20977, Tp57577_TGAC_v2_gene28312, Tp57577_TGAC_v2_gene16202, Tp57577_TGAC_v2_gene26376,
Tp57577_TGAC_v2_gene33862, Tp57577_TGAC_v2_gene9505, Tp57577_TGAC_v2_gene18471, Tp57577_TGAC_v2_gene24015, Tp57577_TGAC_v2_gene1649, Tp57577_TGAC_v2_gene3056, Tp57577_TGAC_v2_gene13603, Tp57577_TGAC_v2_gene1093, Tp57577_TGAC_v2_gene1893, Tp57577_TGAC_v2_gene24173, Tp57577_TGAC_v2_gene13303, Tp57577_TGAC_v2_gene710, Tp57577_TGAC_v2_gene27946, Tp57577_TGAC_v2_gene25320, Tp57577_TGAC_v2_gene14750, Tp57577_TGAC_v2_gene19024, Tp57577_TGAC_v2_gene23378, Tp57577_TGAC_v2_gene1307, Tp57577_TGAC_v2_gene431, Tp57577_TGAC_v2_gene3807, Tp57577_TGAC_v2_gene11151, Tp57577_TGAC_v2_gene12830, Tp57577_TGAC_v2_gene25407, Tp57577_TGAC_v2_gene1532, Tp57577_TGAC_v2_gene26288,
Tp57577_TGAC_v2_gene7168, Tp57577_TGAC_v2_gene10490, Tp57577_TGAC_v2_gene37429, Tp57577_TGAC_v2_gene23024, Tp57577_TGAC_v2_gene28043, Tp57577_TGAC_v2_gene2038, Tp57577_TGAC_v2_gene8110, Tp57577_TGAC_v2_gene30412, Tp57577_TGAC_v2_gene1622, Tp57577_TGAC_v2_gene6414, Tp57577_TGAC_v2_gene19213, Tp57577_TGAC_v2_gene12354, Tp57577_TGAC_v2_gene8684, Tp57577_TGAC_v2_gene6564, Tp57577_TGAC_v2_gene22940, Tp57577_TGAC_v2_gene11080, Tp57577_TGAC_v2_gene29131, Tp57577_TGAC_v2_gene9980, Tp57577_TGAC_v2_gene34660, Tp57577_TGAC_v2_gene3024, Tp57577_TGAC_v2_gene33378, Tp57577_TGAC_v2_gene5421, Tp57577_TGAC_v2_gene4739, Tp57577_TGAC_v2_gene27064, Tp57577_TGAC_v2_gene37338,
Tp57577_TGAC_v2_gene32356, Tp57577_TGAC_v2_gene25776, Tp57577_TGAC_v2_gene7046, Tp57577_TGAC_v2_gene1389, Tp57577_TGAC_v2_gene16260, Tp57577_TGAC_v2_gene31276, Tp57577_TGAC_v2_gene20193, Tp57577_TGAC_v2_gene28150, Tp57577_TGAC_v2_gene781, Tp57577_TGAC_v2_gene17241, Tp57577_TGAC_v2_gene4679, Tp57577_TGAC_v2_gene28285, Tp57577_TGAC_v2_gene35738, Tp57577_TGAC_v2_gene17699, Tp57577_TGAC_v2_gene24564, Tp57577_TGAC_v2_gene13977, Tp57577_TGAC_v2_gene15720, Tp57577_TGAC_v2_gene37500, Tp57577_TGAC_v2_gene31626, Tp57577_TGAC_v2_gene4703, Tp57577_TGAC_v2_gene24245, Tp57577_TGAC_v2_gene26243, Tp57577_TGAC_v2_gene16230, Tp57577_TGAC_v2_gene19020, Tp57577_TGAC_v2_gene39248,
Tp57577_TGAC_v2_gene12537, Tp57577_TGAC_v2_gene25432, Tp57577_TGAC_v2_gene35881, Tp57577_TGAC_v2_gene22585, Tp57577_TGAC_v2_gene19466, Tp57577_TGAC_v2_gene7848, Tp57577_TGAC_v2_gene3797, Tp57577_TGAC_v2_gene24852, Tp57577_TGAC_v2_gene28433, Tp57577_TGAC_v2_gene26176, Tp57577_TGAC_v2_gene14085, Tp57577_TGAC_v2_gene32185, Tp57577_TGAC_v2_gene36694, Tp57577_TGAC_v2_gene22400, Tp57577_TGAC_v2_gene6234, Tp57577_TGAC_v2_gene26763, Tp57577_TGAC_v2_gene25116, Tp57577_TGAC_v2_gene26368, Tp57577_TGAC_v2_gene18742, Tp57577_TGAC_v2_gene27322, Tp57577_TGAC_v2_gene10743, Tp57577_TGAC_v2_gene22665, Tp57577_TGAC_v2_gene8263, Tp57577_TGAC_v2_gene12649, Tp57577_TGAC_v2_gene8056,
Tp57577_TGAC_v2_gene33463, Tp57577_TGAC_v2_gene29474, Tp57577_TGAC_v2_gene22372, Tp57577_TGAC_v2_gene30275, Tp57577_TGAC_v2_gene37844, Tp57577_TGAC_v2_gene6678, Tp57577_TGAC_v2_gene20404, Tp57577_TGAC_v2_gene15634, Tp57577_TGAC_v2_gene10501, Tp57577_TGAC_v2_gene3026, Tp57577_TGAC_v2_gene19105, Tp57577_TGAC_v2_gene31076, Tp57577_TGAC_v2_gene40259, Tp57577_TGAC_v2_gene29635, Tp57577_TGAC_v2_gene21581, Tp57577_TGAC_v2_gene3171, Tp57577_TGAC_v2_gene38450, Tp57577_TGAC_v2_gene31000, Tp57577_TGAC_v2_gene16813, Tp57577_TGAC_v2_gene37374, Tp57577_TGAC_v2_gene34689, Tp57577_TGAC_v2_gene38235, Tp57577_TGAC_v2_gene11361, Tp57577_TGAC_v2_gene7022, Tp57577_TGAC_v2_gene31619,
Tp57577_TGAC_v2_gene25908, Tp57577_TGAC_v2_gene4415, Tp57577_TGAC_v2_gene14345, Tp57577_TGAC_v2_gene23461, Tp57577_TGAC_v2_gene28990, Tp57577_TGAC_v2_gene2209, Tp57577_TGAC_v2_gene32677, Tp57577_TGAC_v2_gene29809, Tp57577_TGAC_v2_gene25665, Tp57577_TGAC_v2_gene20766, Tp57577_TGAC_v2_gene27936, Tp57577_TGAC_v2_gene20989, Tp57577_TGAC_v2_gene18279, Tp57577_TGAC_v2_gene67, Tp57577_TGAC_v2_gene2948, Tp57577_TGAC_v2_gene23870, Tp57577_TGAC_v2_gene12447, Tp57577_TGAC_v2_gene3829, Tp57577_TGAC_v2_gene17252, Tp57577_TGAC_v2_gene15166, Tp57577_TGAC_v2_gene8233, Tp57577_TGAC_v2_gene14805, Tp57577_TGAC_v2_gene6378, Tp57577_TGAC_v2_gene11666, Tp57577_TGAC_v2_gene17533,
Tp57577_TGAC_v2_gene21058, Tp57577_TGAC_v2_gene24454, Tp57577_TGAC_v2_gene38130, Tp57577_TGAC_v2_gene10679, Tp57577_TGAC_v2_gene9522, Tp57577_TGAC_v2_gene19983, Tp57577_TGAC_v2_gene7625, Tp57577_TGAC_v2_gene11972, Tp57577_TGAC_v2_gene24800, Tp57577_TGAC_v2_gene28981, Tp57577_TGAC_v2_gene36157, Tp57577_TGAC_v2_gene4936, Tp57577_TGAC_v2_gene16888, Tp57577_TGAC_v2_gene13407, Tp57577_TGAC_v2_gene26921, Tp57577_TGAC_v2_gene16859, Tp57577_TGAC_v2_gene29331, Tp57577_TGAC_v2_gene28815, Tp57577_TGAC_v2_gene9159, Tp57577_TGAC_v2_gene30812, Tp57577_TGAC_v2_gene20812, Tp57577_TGAC_v2_gene17487, Tp57577_TGAC_v2_gene8057, Tp57577_TGAC_v2_gene40281, Tp57577_TGAC_v2_gene12655,
Tp57577_TGAC_v2_gene36909, Tp57577_TGAC_v2_gene31117, Tp57577_TGAC_v2_gene521, Tp57577_TGAC_v2_gene15034, Tp57577_TGAC_v2_gene9402, Tp57577_TGAC_v2_gene34062, Tp57577_TGAC_v2_gene11868, Tp57577_TGAC_v2_gene12293, Tp57577_TGAC_v2_gene2028, Tp57577_TGAC_v2_gene29896, Tp57577_TGAC_v2_gene18038, Tp57577_TGAC_v2_gene3196, Tp57577_TGAC_v2_gene26696, Tp57577_TGAC_v2_gene35750, Tp57577_TGAC_v2_gene15297, Tp57577_TGAC_v2_gene28576, Tp57577_TGAC_v2_gene25384, Tp57577_TGAC_v2_gene21370, Tp57577_TGAC_v2_gene16838, Tp57577_TGAC_v2_gene28666, Tp57577_TGAC_v2_gene8864, Tp57577_TGAC_v2_gene9642, Tp57577_TGAC_v2_gene11372, Tp57577_TGAC_v2_gene130, Tp57577_TGAC_v2_gene1007,
Tp57577_TGAC_v2_gene28844, Tp57577_TGAC_v2_gene24268, Tp57577_TGAC_v2_gene174, Tp57577_TGAC_v2_gene2271, Tp57577_TGAC_v2_gene15203, Tp57577_TGAC_v2_gene37109, Tp57577_TGAC_v2_gene28534, Tp57577_TGAC_v2_gene8832, Tp57577_TGAC_v2_gene37984, Tp57577_TGAC_v2_gene21169, Tp57577_TGAC_v2_gene4847, Tp57577_TGAC_v2_gene4335, Tp57577_TGAC_v2_gene19327, Tp57577_TGAC_v2_gene2282, Tp57577_TGAC_v2_gene37471, Tp57577_TGAC_v2_gene17335, Tp57577_TGAC_v2_gene15546, Tp57577_TGAC_v2_gene26943, Tp57577_TGAC_v2_gene30448, Tp57577_TGAC_v2_gene27040, Tp57577_TGAC_v2_gene15011, Tp57577_TGAC_v2_gene17063, Tp57577_TGAC_v2_gene40258, Tp57577_TGAC_v2_gene16890, Tp57577_TGAC_v2_gene15220,
Tp57577_TGAC_v2_gene981, Tp57577_TGAC_v2_gene34885, Tp57577_TGAC_v2_gene32188, Tp57577_TGAC_v2_gene8279, Tp57577_TGAC_v2_gene36838, Tp57577_TGAC_v2_gene30801, Tp57577_TGAC_v2_gene34296, Tp57577_TGAC_v2_gene28370, Tp57577_TGAC_v2_gene25468, Tp57577_TGAC_v2_gene40280, Tp57577_TGAC_v2_gene18815, Tp57577_TGAC_v2_gene34461, Tp57577_TGAC_v2_gene9901

Regulon: Tp57577_TGAC_v2_gene34696 targets
